Organism: Solidesulfovibrio magneticus RS-1, genome GCF_000010665.1 (Thermodesulfobacteriota); 17 of 23 orthologous groups of one pathway present.

- AroB, 3-dehydroquinate synthetase (COG0337; EC 4.2.3.4): DMR_RS13725 (WP_015861512.1, 379 aa)
  7-phospho-2-dehydro-3-deoxy-D-arabino-heptonate = 3-dehydroquinate + phosphate
- AroQ, 3-dehydroquinate dehydratase (COG0757; EC 4.2.1.10): DMR_RS11460 (WP_015861070.1, 157 aa)
  3-dehydroquinate = 3-dehydroshikimate + H2O
- AroE, Shikimate 5-dehydrogenase (COG0169; EC 1.1.1.25): DMR_RS03535 (WP_012750301.1, 274 aa)
  shikimate + NADP(+) = 3-dehydroshikimate + NADPH + H(+)
- AroK, Shikimate kinase (COG0703; EC 2.7.1.71): DMR_RS03925 (WP_012750377.1, 176 aa), DMR_RS13165 (WP_015861401.1, 174 aa)
  shikimate + ATP = 3-phosphoshikimate + ADP + H(+)
- AroA, 5-enolpyruvylshikimate-3-phosphate synthase (COG0128; EC 2.5.1.19): DMR_RS02495 (WP_012750106.1, 445 aa)
  3-phosphoshikimate + phosphoenolpyruvate = 5-O-(1-carboxyvinyl)-3-phosphoshikimate + phosphate
- AroC, Chorismate synthase (COG0082; EC 4.2.3.5): DMR_RS20555 (WP_015862973.1, 357 aa)
  5-O-(1-carboxyvinyl)-3-phosphoshikimate = chorismate + phosphate
- PheA, Chorismate mutase (COG1605; EC 5.4.99.5): DMR_RS02500 (WP_012750107.1, 383 aa)
  chorismate = prephenate
- PheA2, Prephenate dehydratase (COG0077; EC 4.2.1.51): DMR_RS02500 (WP_012750107.1, 383 aa)
  prephenate + H(+) = 3-phenylpyruvate + CO2 + H2O
- TyrA, Prephenate dehydrogenase (COG0287; EC 1.3.1.12): DMR_RS02490 (WP_232502868.1, 245 aa)
  prephenate + NAD(+) = 3-(4-hydroxyphenyl)pyruvate + CO2 + NADH
- TrpE, Anthranilate/para-aminobenzoate synthases component I (COG0147): DMR_RS01725 (WP_012749956.1, 594 aa), DMR_RS02485 (WP_043599901.1, 472 aa)
- PabA, Anthranilate/para-aminobenzoate synthase component II (glutamine amidotransferase) (COG0512): DMR_RS02480 (WP_012750103.1, 190 aa)
- TrpD, Anthranilate phosphoribosyltransferase glycosyltransferase domain (COG0547; EC 2.4.2.18): DMR_RS02470 (WP_012750101.1, 336 aa)
  N-(5-phospho-beta-D-ribosyl)anthranilate + diphosphate = 5-phospho-alpha-D-ribose 1-diphosphate + anthranilate
- TrpF, Phosphoribosylanthranilate isomerase (COG0135; EC 5.3.1.24): DMR_RS02460 (WP_012750099.1, 207 aa)
  N-(5-phospho-beta-D-ribosyl)anthranilate = 1-(2-carboxyphenylamino)-1-deoxy-D-ribulose 5-phosphate
- TrpC, Indole-3-glycerol phosphate synthase (COG0134; EC 4.1.1.48): DMR_RS02465 (WP_012750100.1, 256 aa)
  1-(2-carboxyphenylamino)-1-deoxy-D-ribulose 5-phosphate + H(+) = (1S,2R)-1-C-(indol-3-yl)glycerol 3-phosphate + CO2 + H2O
- TrpA, Tryptophan synthase alpha chain (COG0159; EC 4.2.1.20): DMR_RS02450 (WP_012750097.1, 256 aa)
  (1S,2R)-1-C-(indol-3-yl)glycerol 3-phosphate + L-serine = D-glyceraldehyde 3-phosphate + L-tryptophan + H2O
- TrpB, Tryptophan synthase beta chain (COG0133; EC 4.2.1.20): DMR_RS02455 (WP_012750098.1, 397 aa)
  (1S,2R)-1-C-(indol-3-yl)glycerol 3-phosphate + L-serine = D-glyceraldehyde 3-phosphate + L-tryptophan + H2O
- TrpB2, Predicted alternative tryptophan synthase beta-subunit (paralog of TrpB) (COG1350; EC 4.2.1.20): DMR_RS09185 (WP_043600387.1, 447 aa)
  (1S,2R)-1-C-(indol-3-yl)glycerol 3-phosphate + L-serine = D-glyceraldehyde 3-phosphate + L-tryptophan + H2O
Not found in this genome: AroGA (COG2876), AroG1 (COG0722), AroG2 (COG3200), AroD (COG0710), AroK2 (COG1685), AroH (COG4401)

Pathway or system: Aromatic amino acid biosynthesis.
